Organism: Oryza nivara
Source: OnivaraCyc enzyme list, placed on PMN pathways by enzyme name (computationally predicted pathway/genome database)

Reaction steps:
1. L-tyrosine + H+ => tyramine + CO2 (EC 4.1.1.28, 4.1.1.25)
   enzyme: tyrosine decarboxylase, encoded by ONIVA10G08770, ONIVA10G07900, ONIVA07G10100, ONIVA01G36730
2. tyramine + dioxygen + H2O => (4-hydroxyphenyl)acetaldehyde + ammonium + hydrogen peroxide (EC 1.4.3.4)
   no enzyme is linked to this step in the database
3. H+ + (4-hydroxyphenyl)acetaldehyde + NADH => 4-tyrosol + NAD+ (EC 1.1.1.1)
   no enzyme is linked to this step in the database
4. 4-tyrosol + UDP-α-D-glucose => salidroside + UDP + H+
   enzyme: tyrosol UDP-glucosyltransferase, encoded by ONIVA03G39850, ONIVA03G35160

Genes (6): ONIVA10G08770, ONIVA10G07900, ONIVA07G10100, ONIVA01G36730, ONIVA03G39850, ONIVA03G35160

This is the pathway salidroside biosynthesis

Identifier: PWY-6802
Pathway class: Secondary Metabolite Biosynthesis
Evidence in the reference record: computational

Summary (from the reference record of this pathway):
salidroside is an important pharmaceutical compound isolated from Rhodiola species. These species are mainly found in alpine regions of Asia and Scandinavia. salidroside is an adaptogen with medicinal properties such as anti-fatigue, anti-senescence and anti-radiation effects. Natural habitats are limiting for its continuous supply and the cultivation of this plant requires 4-5 years, therefore, alternate ways to produce salidroside have been explored using in vitro studies. salidroside is a phenylethanoid glycoside and is derived from phenylalanine or L-tyrosine. Over expression of PAL gene did not increase salidroside production as shown in this study [PMID 18426479]. salidroside production, using Rhodiola sachalinensis hairy roots induced by Agrobacterium rhizogenes gave promising yields. The optimal concentration of the precursors; tyrosol, phenylalanine and L-tyrosine along with elicitor concentration was established in this study [PMID 17329834]. salidroside is mainly found in the roots. The glycosylation of tyrosol is the final step of the biosynthesis of salidroside, the glycosyltransferases responsible for salidroside biosynthesis have been isolated [PMID 21497865] and [PMID 17333022]. The biosynthesis of tyrosol was worked out latter; its precursor was thought to be tyramine, which is synthesized from L-tyrosine. The isolation and over expression of a tyrosine decarboxylase resulted in the increase in tyrosol and salidroside production, indicating its role in the biosynthesis of salidroside [PMID 21538102]. Further, in this study [PMID 15227984] it has been shown that red light promotes salidroside production but decreases the plant biomass.
